A KEGG organism pathway
Organism: Bacillus amyloliquefaciens XH7 (Prokaryotes > Bacteria > Bacilli > Bacillus)
The steps and any description are KEGG's general ones. This genome's genes are matched to them by orthology.

## Genes
mfd (BAXH7_00060): transcription-repair coupling factor [K03723; EC 5.6.2.4]
uvrA (BAXH7_03637): excinuclease ABC subunit [K03701]
uvrB (BAXH7_03638): excinuclease ABC subunit [K03702]
uvrC (BAXH7_02864): excinuclease ABC subunit [K03703]

The pathway described above: Nucleotide excision repair - Bacillus amyloliquefaciens XH7
KEGG pathway bxh03420
Class: Genetic Information Processing > Replication and repair
